Pathway: Phenazine biosynthesis - Ephemeroptericola cinctiostellae
KEGG pathway hyf00405
Organism: Ephemeroptericola cinctiostellae (Prokaryotes > Bacteria > Betaproteobacteria > Ephemeroptericola)
Projected from a reference pathway through KEGG orthologs, so not all of it need apply to this organism.
Class: Metabolism > Biosynthesis of other secondary metabolites

[Reactions]
* (5S,6S)-6-Amino-5-hydroxycyclohexa-1,3-diene-1-carboxylate <=> (1R,6S)-6-Amino-5-oxocyclohex-2-ene-1-carboxylate (R09707, EC 5.3.3.17). Catalysed by trans-2,3-dihydro-3-hydroxyanthranilate isomerase: phzF (DTO96_102295).
* Chorismate => Anthranilate. Chorismate + L-Glutamine <=> Anthranilate + Pyruvate + L-Glutamate (R00986, EC 4.1.3.27). Catalysed by anthranilate synthase component I: trpE (DTO96_101159); anthranilate synthase component II: trpG (DTO96_101158).
